# Carotenoid biosynthesis - Corynebacterium renale
KEGG pathway crl00906
Organism: Corynebacterium renale (Prokaryotes > Bacteria > Actinomycetota > Corynebacterium)
The steps and any description are KEGG's general ones. This genome's genes are matched to them by orthology.
Class: Metabolism > Metabolism of terpenoids and polyketides

## Reactions
* Geranylgeranyl diphosphate => Prephytoene diphosphate. 2 Geranylgeranyl diphosphate <=> Diphosphate + Prephytoene diphosphate (R02065, EC 2.5.1.32). Catalysed by 15-cis-phytoene synthase: crtM (NCTC7448_00523).
* Prephytoene diphosphate => 15-cis-Phytoene. Prephytoene diphosphate <=> Diphosphate + 15-cis-Phytoene (R04218, EC 2.5.1.32). Catalysed by 15-cis-phytoene synthase: crtM.
* Prephytoene diphosphate => 15-cis-Phytoene. Prephytoene diphosphate <=> all-trans-Phytoene + Diphosphate (R07270, EC 2.5.1.32). Catalysed by 15-cis-phytoene synthase: crtM.
